Organism: Methanotorris igneus Kol 5. Proteins placed by automatic annotation (unreviewed entries).

Sub-pathway: thiamine diphosphate from thiamine phosphate
Step 1 of 1: thiamine-phosphate kinase (EC 2.7.4.16). Genes: thiL (Metig_0305, F6BAP7)
  thiamine phosphate + ATP = thiamine diphosphate + ADP [RHEA:15913]

Not placed at a step:
Member: tRNA uracil 4-sulfurtransferase (EC 2.8.1.4). Genes: thiI (Metig_1702, F6BBV4)
  [ThiI sulfur-carrier protein]-S-sulfanyl-L-cysteine + a uridine in tRNA + 2 reduced [2Fe-2S]-[ferredoxin] + ATP + H(+) = [ThiI sulfur-carrier protein]-L-cysteine + a 4-thiouridine in tRNA + 2 oxidized [2Fe-2S]-[ferredoxin] + AMP + diphosphate [RHEA:24176]
  [ThiS sulfur-carrier protein]-C-terminal Gly-Gly-AMP + S-sulfanyl-L-cysteinyl-[cysteine desulfurase] + AH2 = [ThiS sulfur-carrier protein]-C-terminal-Gly-aminoethanethioate + L-cysteinyl-[cysteine desulfurase] + A + AMP + 2 H(+) [RHEA:43340]
Member: phosphomethylpyrimidine synthase (EC 4.1.99.17). Genes: thiC (Metig_0766, F6BCV1)
  5-amino-1-(5-phospho-beta-D-ribosyl)imidazole + S-adenosyl-L-methionine = 4-amino-2-methyl-5-(phosphooxymethyl)pyrimidine + CO + 5'-deoxyadenosine + formate + L-methionine + 3 H(+) [RHEA:24840]
Member: sulfide-dependent adenosine diphosphate thiazole synthase (EC 2.4.2.59). Genes: thi4 (Metig_1112, F6BDU0)
  hydrogen sulfide + glycine + NAD(+) = ADP-5-ethyl-4-methylthiazole-2-carboxylate + nicotinamide + 3 H2O + H(+) [RHEA:55704]

Pathway: thiamine diphosphate biosynthesis (cofactor biosynthesis) in Methanotorris igneus Kol 5.
